Pathway: Fatty acid biosynthesis - Methylocystis hydrogenophila
KEGG pathway msc00061
Organism: Methylocystis hydrogenophila (Prokaryotes > Bacteria > Alphaproteobacteria > Methylocystis)
Derived from the reference map by orthology, which does not show that the pathway is active here.
Class: Metabolism > Lipid metabolism

[Fatty acid biosynthesis, elongation (module M00083, complete in this genome)]
1. Acetyl-[acyl-carrier protein] + Malonyl-[acyl-carrier protein] => Acetoacetyl-[acp]. Acetyl-[acyl-carrier protein] + Malonyl-[acyl-carrier protein] <=> Acetoacetyl-[acp] + CO2 + Acyl-carrier protein (R04355, EC 2.3.1.179, 2.3.1.41). Catalysed by 3-oxoacyl-[acyl-carrier-protein] synthase I: BN69_2321; 3-oxoacyl-[acyl-carrier-protein] synthase II: BN69_2187.
2. Acetoacetyl-[acp] <=> (3R)-3-Hydroxybutanoyl-[acyl-carrier protein]. (3R)-3-Hydroxybutanoyl-[acyl-carrier protein] + NADP+ <=> Acetoacetyl-[acp] + NADPH + H+ (R04533, EC 1.1.1.100). Catalysed by 3-oxoacyl-[acyl-carrier protein] reductase: BN69_0083, BN69_2189.
3. (3R)-3-Hydroxybutanoyl-[acyl-carrier protein] <=> But-2-enoyl-[acyl-carrier protein]. (3R)-3-Hydroxybutanoyl-[acyl-carrier protein] <=> But-2-enoyl-[acyl-carrier protein] + H2O (R04428, EC 4.2.1.59). Catalysed by 3-hydroxyacyl-[acyl-carrier protein] dehydratase / trans-2-decenoyl-[acyl-carrier protein] isomerase: fabA (BN69_2320); 3-hydroxyacyl-[acyl-carrier-protein] dehydratase: fabZ (BN69_3144).
4. But-2-enoyl-[acyl-carrier protein] <=> Butyryl-[acp]. Butyryl-[acp] + NAD+ <=> But-2-enoyl-[acyl-carrier protein] + NADH + H+ (R04429, EC 1.3.1.9). Catalysed by enoyl-[acyl-carrier protein] reductase I: BN69_1316, BN69_2322. Alternatively: Butyryl-[acp] + NADP+ <=> But-2-enoyl-[acyl-carrier protein] + NADPH + H+ (R04430, EC 1.3.1.10). Catalysed by enoyl-[acyl-carrier protein] reductase I: BN69_1316, BN69_2322.
5. Butyryl-[acp] + Malonyl-[acyl-carrier protein] => 3-Oxohexanoyl-[acp]. Butyryl-[acp] + Malonyl-[acyl-carrier protein] <=> 3-Oxohexanoyl-[acp] + CO2 + Acyl-carrier protein (R04952, EC 2.3.1.179, 2.3.1.41). Catalysed by 3-oxoacyl-[acyl-carrier-protein] synthase I: BN69_2321; 3-oxoacyl-[acyl-carrier-protein] synthase II: BN69_2187.
6. 3-Oxohexanoyl-[acp] <=> (3R)-3-Hydroxyhexanoyl-[acyl-carrier protein]. (3R)-3-Hydroxyhexanoyl-[acyl-carrier protein] + NADP+ <=> 3-Oxohexanoyl-[acp] + NADPH + H+ (R04953, EC 1.1.1.100). Catalysed by 3-oxoacyl-[acyl-carrier protein] reductase: BN69_0083, BN69_2189.
7. (3R)-3-Hydroxyhexanoyl-[acyl-carrier protein] <=> trans-Hex-2-enoyl-[acp]. (3R)-3-Hydroxyhexanoyl-[acyl-carrier protein] <=> trans-Hex-2-enoyl-[acp] + H2O (R04954, EC 4.2.1.59). Catalysed by 3-hydroxyacyl-[acyl-carrier protein] dehydratase / trans-2-decenoyl-[acyl-carrier protein] isomerase: fabA; 3-hydroxyacyl-[acyl-carrier-protein] dehydratase: fabZ.
8. trans-Hex-2-enoyl-[acp] <=> Hexanoyl-[acp]. Hexanoyl-[acp] + NAD+ <=> trans-Hex-2-enoyl-[acp] + NADH + H+ (R04955, EC 1.3.1.9). Catalysed by enoyl-[acyl-carrier protein] reductase I: BN69_1316, BN69_2322. Alternatively: Hexanoyl-[acp] + NADP+ <=> trans-Hex-2-enoyl-[acp] + NADPH + H+ (R04956, EC 1.3.1.10). Catalysed by enoyl-[acyl-carrier protein] reductase I: BN69_1316, BN69_2322.
9. Hexanoyl-[acp] + Malonyl-[acyl-carrier protein] => 3-Oxooctanoyl-[acp]. Hexanoyl-[acp] + Malonyl-[acyl-carrier protein] <=> 3-Oxooctanoyl-[acp] + CO2 + Acyl-carrier protein (R04957, EC 2.3.1.179, 2.3.1.41). Catalysed by 3-oxoacyl-[acyl-carrier-protein] synthase I: BN69_2321; 3-oxoacyl-[acyl-carrier-protein] synthase II: BN69_2187.
10. 3-Oxooctanoyl-[acp] <=> (3R)-3-Hydroxyoctanoyl-[acyl-carrier protein]. (3R)-3-Hydroxyoctanoyl-[acyl-carrier protein] + NADP+ <=> 3-Oxooctanoyl-[acp] + NADPH + H+ (R04536, EC 1.1.1.100). Catalysed by 3-oxoacyl-[acyl-carrier protein] reductase: BN69_0083, BN69_2189.
11. (3R)-3-Hydroxyoctanoyl-[acyl-carrier protein] <=> trans-Oct-2-enoyl-[acp]. (3R)-3-Hydroxyoctanoyl-[acyl-carrier protein] <=> trans-Oct-2-enoyl-[acp] + H2O (R04537, EC 4.2.1.59). Catalysed by 3-hydroxyacyl-[acyl-carrier protein] dehydratase / trans-2-decenoyl-[acyl-carrier protein] isomerase: fabA; 3-hydroxyacyl-[acyl-carrier-protein] dehydratase: fabZ.
12. trans-Oct-2-enoyl-[acp] <=> Octanoyl-[acp]. Octanoyl-[acp] + NAD+ <=> trans-Oct-2-enoyl-[acp] + NADH + H+ (R04958, EC 1.3.1.9). Catalysed by enoyl-[acyl-carrier protein] reductase I: BN69_1316, BN69_2322. Alternatively: Octanoyl-[acp] + NADP+ <=> trans-Oct-2-enoyl-[acp] + NADPH + H+ (R04959, EC 1.3.1.10). Catalysed by enoyl-[acyl-carrier protein] reductase I: BN69_1316, BN69_2322.
13. Octanoyl-[acp] + Malonyl-[acyl-carrier protein] => 3-Oxodecanoyl-[acp]. Octanoyl-[acp] + Malonyl-[acyl-carrier protein] <=> 3-Oxodecanoyl-[acp] + CO2 + Acyl-carrier protein (R04960, EC 2.3.1.179, 2.3.1.41). Catalysed by 3-oxoacyl-[acyl-carrier-protein] synthase I: BN69_2321; 3-oxoacyl-[acyl-carrier-protein] synthase II: BN69_2187.
14. 3-Oxodecanoyl-[acp] <=> (3R)-3-Hydroxydecanoyl-[acyl-carrier protein]. (3R)-3-Hydroxydecanoyl-[acyl-carrier protein] + NADP+ <=> 3-Oxodecanoyl-[acp] + NADPH (R04534, EC 1.1.1.100). Catalysed by 3-oxoacyl-[acyl-carrier protein] reductase: BN69_0083, BN69_2189.
15. (3R)-3-Hydroxydecanoyl-[acyl-carrier protein] <=> trans-Dec-2-enoyl-[acp]. (3R)-3-Hydroxydecanoyl-[acyl-carrier protein] <=> trans-Dec-2-enoyl-[acp] + H2O (R04535, EC 4.2.1.59). Catalysed by 3-hydroxyacyl-[acyl-carrier protein] dehydratase / trans-2-decenoyl-[acyl-carrier protein] isomerase: fabA; 3-hydroxyacyl-[acyl-carrier-protein] dehydratase: fabZ.
16. trans-Dec-2-enoyl-[acp] <=> Decanoyl-[acp]. Decanoyl-[acp] + NAD+ <=> trans-Dec-2-enoyl-[acp] + NADH + H+ (R04961, EC 1.3.1.9). Catalysed by enoyl-[acyl-carrier protein] reductase I: BN69_1316, BN69_2322. Alternatively: Decanoyl-[acp] + NADP+ <=> trans-Dec-2-enoyl-[acp] + NADPH + H+ (R04962, EC 1.3.1.10). Catalysed by enoyl-[acyl-carrier protein] reductase I: BN69_1316, BN69_2322.
17. Decanoyl-[acp] + Malonyl-[acyl-carrier protein] => 3-Oxododecanoyl-[acp]. Decanoyl-[acp] + Malonyl-[acyl-carrier protein] <=> 3-Oxododecanoyl-[acp] + CO2 + Acyl-carrier protein (R04963, EC 2.3.1.179, 2.3.1.41). Catalysed by 3-oxoacyl-[acyl-carrier-protein] synthase I: BN69_2321; 3-oxoacyl-[acyl-carrier-protein] synthase II: BN69_2187.
18. 3-Oxododecanoyl-[acp] <=> (3R)-3-Hydroxydodecanoyl-[acyl-carrier protein]. (3R)-3-Hydroxydodecanoyl-[acyl-carrier protein] + NADP+ <=> 3-Oxododecanoyl-[acp] + NADPH + H+ (R04964, EC 1.1.1.100). Catalysed by 3-oxoacyl-[acyl-carrier protein] reductase: BN69_0083, BN69_2189.
19. (3R)-3-Hydroxydodecanoyl-[acyl-carrier protein] <=> trans-Dodec-2-enoyl-[acp]. (3R)-3-Hydroxydodecanoyl-[acyl-carrier protein] <=> trans-Dodec-2-enoyl-[acp] + H2O (R04965, EC 4.2.1.59). Catalysed by 3-hydroxyacyl-[acyl-carrier protein] dehydratase / trans-2-decenoyl-[acyl-carrier protein] isomerase: fabA; 3-hydroxyacyl-[acyl-carrier-protein] dehydratase: fabZ.
20. trans-Dodec-2-enoyl-[acp] <=> Dodecanoyl-[acyl-carrier protein]. Dodecanoyl-[acyl-carrier protein] + NAD+ <=> trans-Dodec-2-enoyl-[acp] + NADH + H+ (R04724, EC 1.3.1.9). Catalysed by enoyl-[acyl-carrier protein] reductase I: BN69_1316, BN69_2322. Alternatively: Dodecanoyl-[acyl-carrier protein] + NADP+ <=> trans-Dodec-2-enoyl-[acp] + NADPH + H+ (R04725, EC 1.3.1.10). Catalysed by enoyl-[acyl-carrier protein] reductase I: BN69_1316, BN69_2322.
21. Dodecanoyl-[acyl-carrier protein] + Malonyl-[acyl-carrier protein] => 3-Oxotetradecanoyl-[acp]. Dodecanoyl-[acyl-carrier protein] + Malonyl-[acyl-carrier protein] <=> 3-Oxotetradecanoyl-[acp] + CO2 + Acyl-carrier protein (R04726, EC 2.3.1.179, 2.3.1.41). Catalysed by 3-oxoacyl-[acyl-carrier-protein] synthase I: BN69_2321; 3-oxoacyl-[acyl-carrier-protein] synthase II: BN69_2187.
22. 3-Oxotetradecanoyl-[acp] <=> (3R)-3-Hydroxytetradecanoyl-[acyl-carrier protein]. (3R)-3-Hydroxytetradecanoyl-[acyl-carrier protein] + NADP+ <=> 3-Oxotetradecanoyl-[acp] + NADPH + H+ (R04566, EC 1.1.1.100). Catalysed by 3-oxoacyl-[acyl-carrier protein] reductase: BN69_0083, BN69_2189.
23. (3R)-3-Hydroxytetradecanoyl-[acyl-carrier protein] <=> trans-Tetradec-2-enoyl-[acp]. (3R)-3-Hydroxytetradecanoyl-[acyl-carrier protein] <=> trans-Tetradec-2-enoyl-[acp] + H2O (R04568, EC 4.2.1.59). Catalysed by 3-hydroxyacyl-[acyl-carrier protein] dehydratase / trans-2-decenoyl-[acyl-carrier protein] isomerase: fabA; 3-hydroxyacyl-[acyl-carrier-protein] dehydratase: fabZ.
24. trans-Tetradec-2-enoyl-[acp] <=> Tetradecanoyl-[acp]. Tetradecanoyl-[acp] + NAD+ <=> trans-Tetradec-2-enoyl-[acp] + NADH + H+ (R04966, EC 1.3.1.9). Catalysed by enoyl-[acyl-carrier protein] reductase I: BN69_1316, BN69_2322. Alternatively: Tetradecanoyl-[acp] + NADP+ <=> trans-Tetradec-2-enoyl-[acp] + NADPH + H+ (R04967, EC 1.3.1.10). Catalysed by enoyl-[acyl-carrier protein] reductase I: BN69_1316, BN69_2322.
25. Tetradecanoyl-[acp] + Malonyl-[acyl-carrier protein] => 3-Oxohexadecanoyl-[acp]. Tetradecanoyl-[acp] + Malonyl-[acyl-carrier protein] <=> 3-Oxohexadecanoyl-[acp] + CO2 + Acyl-carrier protein (R04968, EC 2.3.1.179, 2.3.1.41). Catalysed by 3-oxoacyl-[acyl-carrier-protein] synthase I: BN69_2321; 3-oxoacyl-[acyl-carrier-protein] synthase II: BN69_2187.
26. 3-Oxohexadecanoyl-[acp] <=> (3R)-3-Hydroxypalmitoyl-[acyl-carrier protein]. (3R)-3-Hydroxypalmitoyl-[acyl-carrier protein] + NADP+ <=> 3-Oxohexadecanoyl-[acp] + NADPH + H+ (R04543, EC 1.1.1.100). Catalysed by 3-oxoacyl-[acyl-carrier protein] reductase: BN69_0083, BN69_2189.
27. (3R)-3-Hydroxypalmitoyl-[acyl-carrier protein] <=> trans-Hexadec-2-enoyl-[acp]. (3R)-3-Hydroxypalmitoyl-[acyl-carrier protein] <=> trans-Hexadec-2-enoyl-[acp] + H2O (R04544, EC 4.2.1.59). Catalysed by 3-hydroxyacyl-[acyl-carrier protein] dehydratase / trans-2-decenoyl-[acyl-carrier protein] isomerase: fabA; 3-hydroxyacyl-[acyl-carrier-protein] dehydratase: fabZ.
28. trans-Hexadec-2-enoyl-[acp] <=> Hexadecanoyl-[acp]. Hexadecanoyl-[acp] + NAD+ <=> trans-Hexadec-2-enoyl-[acp] + NADH + H+ (R04969, EC 1.3.1.9). Catalysed by enoyl-[acyl-carrier protein] reductase I: BN69_1316, BN69_2322. Alternatively: Hexadecanoyl-[acp] + NADP+ <=> trans-Hexadec-2-enoyl-[acp] + NADPH + H+ (R04970, EC 1.3.1.10). Catalysed by enoyl-[acyl-carrier protein] reductase I: BN69_1316, BN69_2322.

[Fatty acid biosynthesis, initiation (module M00082, complete in this genome)]
1. Acetyl-CoA <=> Malonyl-CoA. ATP + Acetyl-CoA + HCO3- <=> ADP + Orthophosphate + Malonyl-CoA (R00742, EC 6.4.1.2). Catalysed by acetyl-CoA carboxylase, biotin carboxylase subunit: BN69_3274; acetyl-CoA carboxylase carboxyl transferase subunit alpha: accA (BN69_3112); acetyl-CoA carboxylase carboxyl transferase subunit beta: BN69_1041; acetyl-CoA carboxylase biotin carboxyl carrier protein: BN69_3275.
2. Malonyl-CoA => Malonyl-[acyl-carrier protein]. Malonyl-CoA + Acyl-carrier protein <=> CoA + Malonyl-[acyl-carrier protein] (R01626, EC 2.3.1.39). Catalysed by [acyl-carrier-protein] S-malonyltransferase: BN69_2191.
3. From the substrate of step 1: Acetyl-CoA => Acetyl-[acyl-carrier protein]. Reaction R01624. No gene is listed for this step.
4. Acetyl-[acyl-carrier protein] + Malonyl-[acyl-carrier protein] => Acetoacetyl-[acp]. Reaction R04355 (BN69_2321, BN69_2187), as in step 1 of module M00083.
  Alternative to steps 3-4: Acetyl-CoA + Malonyl-[acyl-carrier protein] => Acetoacetyl-[acp]. Acetyl-CoA + Malonyl-[acyl-carrier protein] <=> Acetoacetyl-[acp] + CoA + CO2 (R10707, EC 2.3.1.180). Catalysed by 3-oxoacyl-[acyl-carrier-protein] synthase III: fabH2 (BN69_3316), fabH1 (BN69_3406).

[Further reactions]
  Hexadecanoic acid => Palmitoyl-CoA. ATP + Hexadecanoic acid + CoA <=> AMP + Palmitoyl-CoA + Diphosphate (R01280, EC 6.2.1.3). Catalysed by long-chain-fatty-acid---CoA ligase: BN69_2837.
  Acyl-[acyl-carrier protein] + Malonyl-[acyl-carrier protein] => 3-Oxoacyl-[acyl-carrier protein]. Acyl-[acyl-carrier protein] + Malonyl-[acyl-carrier protein] <=> 3-Oxoacyl-[acyl-carrier protein] + CO2 + Acyl-carrier protein (R02768, EC 2.3.1.179, 2.3.1.41). Catalysed by 3-oxoacyl-[acyl-carrier-protein] synthase I: BN69_2321; 3-oxoacyl-[acyl-carrier-protein] synthase II: BN69_2187.
  3-Oxoacyl-[acyl-carrier protein] <=> (3R)-3-Hydroxyacyl-[acyl-carrier protein]. (3R)-3-Hydroxyacyl-[acyl-carrier protein] + NADP+ <=> 3-Oxoacyl-[acyl-carrier protein] + NADPH + H+ (R02767, EC 1.1.1.100). Catalysed by 3-oxoacyl-[acyl-carrier protein] reductase: BN69_0083, BN69_2189.
  (3R)-3-Hydroxyacyl-[acyl-carrier protein] <=> trans-2,3-Dehydroacyl-[acyl-carrier protein]. (3R)-3-Hydroxyacyl-[acyl-carrier protein] <=> trans-2,3-Dehydroacyl-[acyl-carrier protein] + H2O (R10208, EC 4.2.1.59). Catalysed by 3-hydroxyacyl-[acyl-carrier protein] dehydratase / trans-2-decenoyl-[acyl-carrier protein] isomerase: fabA; 3-hydroxyacyl-[acyl-carrier-protein] dehydratase: fabZ.
  trans-2,3-Dehydroacyl-[acyl-carrier protein] <=> Acyl-[acyl-carrier protein]. Acyl-[acyl-carrier protein] + NAD+ <=> trans-2,3-Dehydroacyl-[acyl-carrier protein] + NADH + H+ (R01403, EC 1.3.1.9). Catalysed by enoyl-[acyl-carrier protein] reductase I: BN69_1316, BN69_2322.
  trans-2,3-Dehydroacyl-[acyl-carrier protein] <=> Acyl-[acyl-carrier protein]. Acyl-[acyl-carrier protein] + NADP+ <=> trans-2,3-Dehydroacyl-[acyl-carrier protein] + NADPH + H+ (R01404, EC 1.3.1.10). Catalysed by enoyl-[acyl-carrier protein] reductase I: BN69_1316, BN69_2322.
  Hexadecanoyl-[acp] + Malonyl-[acyl-carrier protein] => 3-Oxostearoyl-[acp]. Hexadecanoyl-[acp] + Malonyl-[acyl-carrier protein] <=> 3-Oxostearoyl-[acp] + Acyl-carrier protein + CO2 (R07762, EC 2.3.1.179, 2.3.1.41). Catalysed by 3-oxoacyl-[acyl-carrier-protein] synthase I: BN69_2321; 3-oxoacyl-[acyl-carrier-protein] synthase II: BN69_2187.
  3-Oxostearoyl-[acp] <=> (3R)-3-Hydroxyoctadecanoyl-[acyl-carrier protein]. 3-Oxostearoyl-[acp] + NADPH + H+ <=> (3R)-3-Hydroxyoctadecanoyl-[acyl-carrier protein] + NADP+ (R07763, EC 1.1.1.100). Catalysed by 3-oxoacyl-[acyl-carrier protein] reductase: BN69_0083, BN69_2189.
  (3R)-3-Hydroxyoctadecanoyl-[acyl-carrier protein] <=> (2E)-Octadecenoyl-[acp]. (3R)-3-Hydroxyoctadecanoyl-[acyl-carrier protein] <=> (2E)-Octadecenoyl-[acp] + H2O (R07764, EC 2.3.1.-, 4.2.1.-). Catalysed by 3-hydroxyacyl-[acyl-carrier-protein] dehydratase: fabZ.
  (2E)-Octadecenoyl-[acp] <=> Octadecanoyl-[acyl-carrier protein]. (2E)-Octadecenoyl-[acp] + NADH + H+ <=> Octadecanoyl-[acyl-carrier protein] + NAD+ (R07765, EC 1.3.1.9). Catalysed by enoyl-[acyl-carrier protein] reductase I: BN69_1316, BN69_2322.
  trans-Dec-2-enoyl-[acp] <=> cis-Dec-3-enoyl-[acp] (R07639, EC 5.3.3.14). Catalysed by 3-hydroxyacyl-[acyl-carrier protein] dehydratase / trans-2-decenoyl-[acyl-carrier protein] isomerase: fabA.
  Long-chain fatty acid => Long-chain acyl-CoA. ATP + Long-chain fatty acid + CoA <=> AMP + Diphosphate + Long-chain acyl-CoA (R00390, EC 6.2.1.3). Catalysed by long-chain-fatty-acid---CoA ligase: BN69_2837.

[Other genes on the map]
  BN69_0752: Acyl carrier protein [K02078]
  acpP (BN69_2188): Acyl carrier protein (ACP) [K02078]

[Modules complete in this genome]
  beta-Oxidation, acyl-CoA synthesis (M00086)
  Fatty acid biosynthesis, initiation (M00082)
  Fatty acid biosynthesis, elongation (M00083)
